Wybutosine-tRNA(Phe) biosynthesis in Phytophthora rubi

Class: tRNA modification. Proteins placed by automatic annotation (unreviewed entries).

Member: tRNA 4-demethylwyosine synthase (AdoMet-dependent) (EC 4.1.3.44). Genes: PR003_g7011 (A0A6A3MZQ5)
  N(1)-methylguanosine(37) in tRNA(Phe) + pyruvate + S-adenosyl-L-methionine = 4-demethylwyosine(37) in tRNA(Phe) + 5'-deoxyadenosine + L-methionine + CO2 + H2O [RHEA:36347]
Member: tRNA(Phe) 7-[(3-amino-3-carboxypropyl)-4-demethylwyosine(37)-N(4)]-methyltransferase (EC 2.1.1.282); tRNA(Phe) (4-demethylwyosine(37)-C(7)) aminocarboxypropyltransferase (EC 2.5.1.114). Genes: PR003_g21089 (A0A6A4DH64)
  4-demethyl-7-[(3S)-3-amino-3-carboxypropyl]wyosine(37) in tRNA(Phe) + S-adenosyl-L-methionine = 7-[(3S)-3-amino-3-carboxypropyl]wyosine(37) in tRNA(Phe) + S-adenosyl-L-homocysteine + H(+) [RHEA:36635]
  4-demethylwyosine(37) in tRNA(Phe) + S-adenosyl-L-methionine = 4-demethyl-7-[(3S)-3-amino-3-carboxypropyl]wyosine(37) in tRNA(Phe) + S-methyl-5'-thioadenosine + H(+) [RHEA:36355]
